Gluconeogenesis in Epilithonimonas zeae

Class: Carbohydrate biosynthesis. Proteins placed by automatic annotation (unreviewed entries).

Member: glucose-6-phosphate isomerase (EC 5.3.1.9). Genes: pgi (SAMN05444409_2841, A0A1N6INP5)
  alpha-D-glucose 6-phosphate = beta-D-fructose 6-phosphate [RHEA:11816]
Member: triose-phosphate isomerase (EC 5.3.1.1). Genes: tpiA (SAMN05444409_1307, A0A1N6FJJ0)
  D-glyceraldehyde 3-phosphate = dihydroxyacetone phosphate [RHEA:18585]
Member: phosphoenolpyruvate carboxykinase (ATP) (EC 4.1.1.49). Genes: pckA (SAMN05444409_3004, A0A1N6IU81)
  oxaloacetate + ATP = phosphoenolpyruvate + ADP + CO2 [RHEA:18617]
